TRNA-queuosine biosynthesis in Tepiditoga spiralis

Class: tRNA modification. Proteins placed by automatic annotation (unreviewed entries).

Member: tRNA-guanosine(34) preQ1 transglycosylase (EC 2.4.2.29). Genes: tgt (OSSY52_03070, A0A7G1G4N2)
  7-aminomethyl-7-carbaguanine + guanosine(34) in tRNA = 7-aminomethyl-7-carbaguanosine(34) in tRNA + guanine [RHEA:24104]
Member: S-adenosylmethionine:tRNA ribosyltransferase-isomerase (EC 2.4.99.17). Genes: queA (OSSY52_17460, A0A7G1G613)
  7-aminomethyl-7-carbaguanosine(34) in tRNA + S-adenosyl-L-methionine = epoxyqueuosine(34) in tRNA + adenine + L-methionine + 2 H(+) [RHEA:32155]
Member: epoxyqueuosine reductase (EC 1.17.99.6). Genes: queH (OSSY52_18350, A0A7G1G8X4)
  epoxyqueuosine(34) in tRNA + AH2 = queuosine(34) in tRNA + A + H2O [RHEA:32159]
